Clusters of the STRING functional association network
Organism: Paraburkholderia caribensis

Mostly uncharacterized, incl. Ether hydrolase activity, and Superinfection immunity protein: cutC, ALP61534.1, ALP61585.1, ALP64027.1, ALP62248.1, ALP65612.1, ALP66293.1, ALP66294.1, ALP66295.1, ALP66385.1, ALP66386.1
Mixed, incl. Glutathione S-transferase, C-terminal domain, and These sequences are functionally identified as members of the adenylate cyclase family, which catalyses the conversion of ATP to 3,5-cyclic AMP and pyrophosphate. Six distinct non-homologous classes of AC have been identified. The structure of ...: ALP61534.1, ALP61585.1, ALP62248.1, ALP65612.1, ALP66385.1, ALP66386.1
Mostly uncharacterized, incl. MgtC family, and Negative regulation of catalytic activity: ALP64023.1, ALP61703.1, ALP61704.1, ALP61845.1, ALP61846.1, ALP62585.1, ALP62586.1, ALP62983.1, ALP62984.1, ALP62985.1, ALP62986.1, ALP62987.1, ALP62988.1, ALP63241.1, ALP63242.1, ALP63243.1, ALP63422.1, ALP63433.1, ALP63434.1, ALP63457.1, ALP63460.1, ALP63619.1, ALP64357.1, ALP66485.1, ALP64358.1, ALP64359.1, ALP64360.1, ALP64361.1, ALP64362.1, ALP64377.1, ALP64378.1, ALP64439.1, ALP66509.1, ALP64615.1, ALP64616.1, ALP64774.1, ALP64842.1, ALP66635.1, ALP65450.1, ALP65451.1, ALP65452.1, ALP65555.1, ALP65659.1, ALP66450.1, ALP66451.1
Mostly uncharacterized, incl. Negative regulation of catalytic activity, and STAS domain: ALP64023.1, ALP61703.1, ALP61704.1, ALP61845.1, ALP61846.1, ALP62983.1, ALP62984.1, ALP62985.1, ALP62986.1, ALP62987.1, ALP62988.1, ALP63241.1, ALP63242.1, ALP63243.1, ALP63460.1, ALP63619.1, ALP64357.1, ALP66485.1, ALP64358.1, ALP64359.1, ALP64360.1, ALP64361.1, ALP64362.1, ALP64377.1, ALP64378.1, ALP64439.1, ALP66509.1, ALP64615.1, ALP64616.1, ALP64842.1, ALP65555.1, ALP66450.1, ALP66451.1
Mostly uncharacterized, incl. Uncharacterised MFS-type transporter YbfB, and Negative regulation of catalytic activity: ALP64023.1, ALP61703.1, ALP61704.1, ALP61845.1, ALP61846.1, ALP62983.1, ALP62984.1, ALP62985.1, ALP62986.1, ALP62987.1, ALP62988.1, ALP63241.1, ALP63242.1, ALP63243.1, ALP63460.1, ALP63619.1, ALP64377.1, ALP64378.1, ALP64439.1, ALP64615.1, ALP64616.1, ALP65555.1
Mixed, incl. Uncharacterised MFS-type transporter YbfB, and Oxaloacetate decarboxylase activity: ALP64023.1, ALP61703.1, ALP61704.1, ALP61845.1, ALP61846.1, ALP63241.1, ALP63242.1, ALP63243.1, ALP63460.1, ALP64439.1, ALP64615.1, ALP64616.1, ALP65555.1
Mixed, incl. Oxaloacetate decarboxylase activity, and Gamma-glutamyl cyclotransferase, AIG2-like: ALP61845.1, ALP61846.1, ALP63241.1, ALP63242.1, ALP63243.1, ALP64439.1, ALP65555.1
Mixed, incl. Uncharacterised MFS-type transporter YbfB, and Protein of unknown function (DUF1289): ALP64023.1, ALP61703.1, ALP61704.1, ALP63460.1, ALP64615.1, ALP64616.1
Mixed, incl. CoA hydrolase activity, and Regulation of DNA-binding transcription factor activity: ALP62984.1, ALP62985.1, ALP62986.1, ALP62987.1, ALP62988.1
Mixed, incl. EthD domain, and Zinc ion transport: ALP64357.1, ALP66485.1, ALP64358.1, ALP64359.1, ALP64360.1, ALP64361.1, ALP64362.1
Mixed, incl. MgtC family, and Thioesterase superfamily: ALP62585.1, ALP62586.1, ALP63422.1, ALP63433.1, ALP63434.1, ALP63457.1, ALP64774.1, ALP66635.1, ALP65450.1, ALP65451.1, ALP65452.1, ALP65659.1
Mixed, incl. MgtC family, and N-acylglucosamine 2-epimerase (GlcNAc 2-epimerase): ALP62585.1, ALP62586.1, ALP64774.1, ALP65450.1, ALP65451.1, ALP65452.1, ALP65659.1
Mixed, incl. acyl-CoA hydrolase activity, and Thioesterase-like superfamily: ALP63422.1, ALP63433.1, ALP63434.1, ALP63457.1, ALP66635.1
Mixed, incl. Aldo/keto reductase family, and Zinc-binding dehydrogenase: ALP61421.1, ALP61422.1, ALP61601.1, ALP61604.1, ALP61708.1, ALP61709.1, ALP62162.1, ALP62163.1, ALP62506.1, rlmJ, ALP62550.1, ALP63161.1, ALP63162.1, ALP63163.1, ALP64248.1, ALP63797.1, ALP64323.1, ALP64324.1, ALP64789.1, ALP66558.1, ALP66559.1, ALP64790.1, ALP64885.1, ALP64886.1, ALP64887.1, ALP65214.1, ALP65215.1, ALP66616.1, ALP65291.1, ALP65666.1, ALP65667.1, ALP65670.1, ALP65671.1, ALP65672.1, dehR1, ALP66300.1, ALP66775.1, ALP66462.1
Mixed, incl. Zinc-binding dehydrogenase, and NAD-binding of NADP-dependent 3-hydroxyisobutyrate dehydrogenase: ALP61708.1, ALP61709.1, ALP62506.1, ALP63161.1, ALP63162.1, ALP63163.1, ALP64789.1, ALP66558.1, ALP66559.1, ALP64790.1, ALP64885.1, ALP64886.1, ALP64887.1, ALP65214.1, ALP65215.1, ALP66616.1, ALP65291.1, ALP65666.1, ALP65667.1, ALP65670.1, ALP65671.1, ALP65672.1, dehR1, ALP66775.1, ALP66462.1
Mixed, incl. NAD-binding of NADP-dependent 3-hydroxyisobutyrate dehydrogenase, and NAD(P)H-binding: ALP61708.1, ALP61709.1, ALP63161.1, ALP63162.1, ALP63163.1, ALP64885.1, ALP64886.1, ALP64887.1, ALP65666.1, ALP65667.1, ALP65670.1, ALP65671.1, ALP65672.1, dehR1
Mixed, incl. NADP oxidoreductase coenzyme F420-dependent, and Carboxymuconolactone decarboxylase family: ALP61708.1, ALP61709.1, ALP64885.1, ALP64886.1, ALP64887.1
Mixed, incl. NAD(P)H-binding , and 2-dehydropantoate 2-reductase activity: ALP65666.1, ALP65667.1, ALP65670.1, ALP65671.1, ALP65672.1
Mixed, incl. Zinc-binding dehydrogenase, and Domain of unknown function (DUF4440): ALP62506.1, ALP64789.1, ALP66558.1, ALP66559.1, ALP64790.1, ALP65214.1, ALP65215.1, ALP66616.1, ALP65291.1, ALP66775.1, ALP66462.1
Zinc-binding dehydrogenase, and HxlR-like helix-turn-helix: ALP62506.1, ALP66616.1, ALP65291.1, ALP66775.1, ALP66462.1
Aldo/keto reductase family, and Lipocalin-like domain: ALP61601.1, ALP61604.1, ALP62162.1, ALP62163.1, rlmJ, ALP62550.1, ALP64248.1, ALP63797.1, ALP64323.1, ALP64324.1, ALP66300.1
Aldo/keto reductase family, and Lipocalin-like domain: ALP62162.1, ALP62163.1, rlmJ, ALP62550.1, ALP64323.1, ALP64324.1
Mixed, incl. RNA methylation, and tRNA-binding: ALP61462.1, ALP61691.1, ALP61692.1, ttcA, ALP62020.1, dusB, ALP64079.1, dusA, ALP62922.1, rlmD, trmJ, rlmN, rlmE, maf, ALP63533.1, ALP63683.1, rph, ALP63685.1, ALP63686.1, trmB, ALP64245.1, ALP63771.1, ALP63772.1, ALP63806.1, miaB
Aldo/keto reductase family, and Flagellar protein FliT: ALP61601.1, ALP61604.1, ALP64248.1, ALP63797.1, ALP66300.1
Mixed, incl. RNA methyltransferase activity, and rRNA catabolic process: ALP61462.1, ALP62020.1, dusB, ALP64079.1, dusA, ALP62922.1, rlmD, trmJ, rlmN, rlmE, maf, ALP63533.1, ALP63683.1, rph, ALP63685.1, ALP63686.1, trmB, ALP63806.1, miaB
Mixed, incl. Acyltransferase family, and Suppression of phagosomal maturation: ALP61711.1, ALP62104.1, ALP62105.1, ALP62131.1, ALP62676.1, ALP62677.1, ALP62678.1, ALP62679.1, ALP62680.1, ALP62681.1, ALP62758.1, ALP62759.1, ALP62760.1, ALP62781.1, ALP62782.1, ALP62832.1, ALP62833.1, ALP62834.1, ALP62835.1, ALP62951.1, ALP63019.1, ALP63020.1, ALP63024.1, ALP63369.1, ALP63937.1, ALP63938.1, ALP64315.1, ALP66566.1, ALP65535.1, ALP65536.1, ALP65539.1, ALP65943.1, ALP66023.1
Mixed, incl. Suppression of phagosomal maturation, and Iron-dependent Transcriptional regulator: ALP61711.1, ALP62131.1, ALP62676.1, ALP62677.1, ALP62678.1, ALP62679.1, ALP62680.1, ALP62681.1, ALP63369.1, ALP63937.1, ALP63938.1, ALP66566.1, ALP65535.1, ALP65536.1, ALP65539.1, ALP65943.1, ALP66023.1
Mostly uncharacterized, incl. OsmC-like protein, and Uncharacterised MFS-type transporter YbfB: ALP61711.1, ALP62131.1, ALP63369.1, ALP63937.1, ALP63938.1, ALP66566.1, ALP65535.1, ALP65536.1, ALP65539.1, ALP65943.1, ALP66023.1
Uncharacterised MFS-type transporter YbfB, and Suppression of phagosomal maturation: ALP61711.1, ALP62131.1, ALP63369.1, ALP66566.1, ALP65943.1, ALP66023.1
RNA methyltransferase activity, and tRNA dihydrouridine synthesis: ALP61462.1, ALP62020.1, dusB, dusA, ALP62922.1, rlmD, trmJ, rlmE, trmB, ALP63806.1
Mixed, incl. Iron-dependent Transcriptional regulator, and Acetyltransferase (GNAT) domain: ALP62676.1, ALP62677.1, ALP62678.1, ALP62679.1, ALP62680.1, ALP62681.1
RNA methyltransferase activity: ALP61462.1, trmJ, rlmE, trmB, ALP63806.1
Acyltransferase family, and Bacteriophage Rz lysis protein: ALP62104.1, ALP62105.1, ALP62758.1, ALP62759.1, ALP62760.1, ALP62781.1, ALP62782.1, ALP62832.1, ALP62833.1, ALP62834.1, ALP62835.1, ALP62951.1, ALP63019.1, ALP63020.1, ALP63024.1, ALP64315.1
Acyltransferase family, and GDSL-like Lipase/Acylhydrolase family: ALP62104.1, ALP62105.1, ALP62758.1, ALP62781.1, ALP62782.1, ALP62832.1, ALP62951.1, ALP63019.1, ALP63020.1, ALP63024.1, ALP64315.1
Acyltransferase family: ALP62104.1, ALP62105.1, ALP62758.1, ALP62832.1, ALP62951.1, ALP63024.1
Mixed, incl. Outer membrane efflux protein, and Biotin-lipoyl like: ALP61416.1, ALP61417.1, ALP61418.1, ALP61419.1, ALP61420.1, ALP61508.1, ALP62152.1, ALP64058.1, ALP62153.1, ALP62652.1, ALP62653.1, ALP62654.1, ALP62655.1, ALP62656.1, ALP62657.1, ALP62665.1, ALP62666.1, ALP62667.1, ALP63144.1, ALP64181.1, ALP63145.1, ALP63146.1, ALP63703.1, ALP63704.1, ALP64239.1, ALP63880.1, ALP63881.1, ALP63882.1, ALP66574.1, ALP64866.1, ALP64867.1, ALP66575.1, ALP64868.1, ALP65396.1, ALP65397.1, ALP66628.1, ALP65398.1, ALP65468.1, ALP65469.1, ALP65470.1, ALP65471.1, ALP65472.1, ALP65704.1, ALP65824.1, ALP65825.1, ALP65826.1, ALP66686.1, ALP66086.1, ALP66087.1, ALP66088.1, ALP66446.1, ALP66447.1, ALP66774.1
Mixed, incl. Outer membrane efflux protein, and Biotin-lipoyl like: ALP61416.1, ALP61417.1, ALP61418.1, ALP61419.1, ALP61420.1, ALP61508.1, ALP62152.1, ALP64058.1, ALP62153.1, ALP62652.1, ALP62653.1, ALP62654.1, ALP62655.1, ALP62656.1, ALP62657.1, ALP62665.1, ALP62666.1, ALP62667.1, ALP63144.1, ALP64181.1, ALP63145.1, ALP63146.1, ALP63703.1, ALP63704.1, ALP64239.1, ALP63880.1, ALP63881.1, ALP63882.1, ALP66574.1, ALP64866.1, ALP64867.1, ALP66575.1, ALP64868.1, ALP65704.1, ALP65824.1, ALP65825.1, ALP65826.1, ALP66686.1, ALP66086.1, ALP66087.1, ALP66088.1, ALP66446.1, ALP66447.1, ALP66774.1
Mixed, incl. Outer membrane efflux protein, and MMPL family: ALP61416.1, ALP61417.1, ALP61418.1, ALP61419.1, ALP61420.1, ALP61508.1, ALP62152.1, ALP64058.1, ALP62153.1, ALP62665.1, ALP62666.1, ALP62667.1, ALP63144.1, ALP64181.1, ALP63145.1, ALP63146.1, ALP63703.1, ALP63704.1, ALP64239.1, ALP63880.1, ALP63881.1, ALP63882.1, ALP66574.1, ALP64866.1, ALP64867.1, ALP66575.1, ALP64868.1, ALP65704.1, ALP65824.1, ALP65825.1, ALP65826.1, ALP66686.1, ALP66086.1, ALP66087.1, ALP66088.1, ALP66446.1, ALP66447.1, ALP66774.1
Mixed, incl. Biotin-lipoyl like, and MMPL family: ALP61508.1, ALP62152.1, ALP64058.1, ALP62153.1, ALP62665.1, ALP62666.1, ALP62667.1, ALP63703.1, ALP63704.1, ALP64239.1, ALP63880.1, ALP63881.1, ALP63882.1, ALP66574.1, ALP64866.1, ALP64867.1, ALP66575.1, ALP64868.1, ALP65704.1, ALP65824.1, ALP65825.1, ALP65826.1, ALP66686.1, ALP66086.1, ALP66087.1, ALP66088.1, ALP66446.1, ALP66447.1, ALP66774.1
beta-Lactam resistance, and Outer membrane efflux protein: ALP61508.1, ALP62152.1, ALP64058.1, ALP62153.1, ALP62665.1, ALP62666.1, ALP62667.1, ALP63703.1, ALP63704.1, ALP64239.1, ALP63880.1, ALP63881.1, ALP63882.1, ALP65704.1, ALP66086.1, ALP66087.1, ALP66088.1, ALP66446.1, ALP66447.1, ALP66774.1
